Biotin biosynthesis in Vreelandella salicampi

Class: Cofactor biosynthesis. Proteins placed by automatic annotation (unreviewed entries).

Sub-pathway: 7,8-diaminononanoate from 8-amino-7-oxononanoate (SAM route)
Step 1 of 1: adenosylmethionine--8-amino-7-oxononanoate transaminase (EC 2.6.1.62). Genes: bioA (HZS81_07275, A0A7Z0LKE1)
  (8S)-8-amino-7-oxononanoate + S-adenosyl-L-methionine = S-adenosyl-4-methylsulfanyl-2-oxobutanoate + (7R,8S)-7,8-diammoniononanoate [RHEA:16861]

Sub-pathway: biotin from 7,8-diaminononanoate
Step 1 of 2: dethiobiotin synthase (EC 6.3.3.3). Genes: bioD (HZS81_07270, A0A7Z0LKK4)
  (7R,8S)-7,8-diammoniononanoate + CO2 + ATP = (4R,5S)-dethiobiotin + ADP + phosphate + 3 H(+) [RHEA:15805]
Step 2 of 2: biotin synthase (EC 2.8.1.6). Genes: bioB (HZS81_07250, A0A7Z0LKB4)
  (4R,5S)-dethiobiotin + (sulfur carrier)-SH + 2 reduced [2Fe-2S]-[ferredoxin] + 2 S-adenosyl-L-methionine = (sulfur carrier)-H + biotin + 2 5'-deoxyadenosine + 2 L-methionine + 2 oxidized [2Fe-2S]-[ferredoxin] [RHEA:22060]

Not placed at a step:
Member: malonyl-[acyl-carrier protein] O-methyltransferase (EC 2.1.1.197). Genes: bioC (HZS81_07265, A0A7Z0LKF6)
  malonyl-[ACP] + S-adenosyl-L-methionine = malonyl-[ACP] methyl ester + S-adenosyl-L-homocysteine [RHEA:17105]
Member: 8-amino-7-oxononanoate synthase (EC 2.3.1.47). Genes: bioF (HZS81_07255, A0A7Z0LKC0)
  6-carboxyhexanoyl-[ACP] + L-alanine + H(+) = (8S)-8-amino-7-oxononanoate + holo-[ACP] + CO2 [RHEA:42288]
